Molybdopterin biosynthesis in Leptospira ilyithenensis

Class: Cofactor biosynthesis. Proteins placed by automatic annotation (unreviewed entries).

Member: molybdopterin molybdotransferase (EC 2.10.1.1). Genes: EHS11_16565 (A0A4R9LNP1)
  adenylyl-molybdopterin + molybdate = Mo-molybdopterin + AMP + H(+) [RHEA:35047]
Member: cyclic pyranopterin monophosphate synthase (EC 4.6.1.17); molybdopterin adenylyltransferase (EC 2.7.7.75). Genes: EHS11_16570 (A0A4R9LNC8)
  (8S)-3',8-cyclo-7,8-dihydroguanosine 5'-triphosphate = cyclic pyranopterin phosphate + diphosphate [RHEA:49580]
  molybdopterin + ATP + H(+) = adenylyl-molybdopterin + diphosphate [RHEA:31331]
